Type II secretion/Type IV pili in Chloroflexus aggregans DSM 9485

Genome GCF_000021945.1 (Chloroflexota); 3 of 27 orthologous groups present.

- GspO, Type II secretion system/type IV prepilin peptidase GspO/PulO/PilD (COG1989): CAGG_RS09115 (WP_015940593.1, 246 aa)
- FimV, Type IV pilus assembly protein FimV (COG3170): CAGG_RS07435 (WP_232280738.1, 1437 aa)
- PilF, Type IV pilus assembly pilotin PilF, contains TPR repeats (COG3063): CAGG_RS00805 (WP_041470310.1, 714 aa), CAGG_RS02955 (WP_012615905.1, 1112 aa), CAGG_RS14775 (WP_015941678.1, 1013 aa)
Not found in this genome: EpsS (COG6003), FimT (COG4970), GspC (COG3031), GspD (COG1450), GspE (COG2804), GspF (COG1459), GspL (COG4972), GspM (COG3166), GspN (COG6001), GspO (COG2165), GspS (COG6002), ComE (COG4796), PulJ (COG4795), PilO (COG3167), PilA (COG4969), PilE (COG4968), PilJ (COG6004), PilT (COG2805), PilV (COG4967), PilW (COG4966), PilX (COG4726), PilY1 (COG3419), PilX2 (COG6006), PilY2 (COG6005)
